L-histidine biosynthesis in Schizosaccharomyces octosporus yFS286

Class: Amino-acid biosynthesis. Proteins placed by automatic annotation (unreviewed entries).

Sub-pathway: L-histidine from 5-phospho-alpha-D-ribose 1-diphosphate
Step 1 of 9: ATP phosphoribosyltransferase (EC 2.4.2.17). Genes: SOCG_04151 (S9PNH7)
  1-(5-phospho-beta-D-ribosyl)-ATP + diphosphate = 5-phospho-alpha-D-ribose 1-diphosphate + ATP [RHEA:18473]
Step 3 of 9: phosphoribosyl-AMP cyclohydrolase (EC 3.5.4.19); phosphoribosyl-ATP diphosphatase (EC 3.6.1.31). Genes: SOCG_01976 (S9Q4A7)
  1-(5-phospho-beta-D-ribosyl)-5'-AMP + H2O = 1-(5-phospho-beta-D-ribosyl)-5-[(5-phospho-beta-D-ribosylamino)methylideneamino]imidazole-4-carboxamide [RHEA:20049]
  1-(5-phospho-beta-D-ribosyl)-ATP + H2O = 1-(5-phospho-beta-D-ribosyl)-5'-AMP + diphosphate + H(+) [RHEA:22828]
Step 4 of 9: 1-(5-phosphoribosyl)-5-[(5-phosphoribosylamino)methylideneamino]imidazole-4-carboxamide isomerase (EC 5.3.1.16). Genes: SOCG_01750 (S9PVM6)
  1-(5-phospho-beta-D-ribosyl)-5-[(5-phospho-beta-D-ribosylamino)methylideneamino]imidazole-4-carboxamide = 5-[(5-phospho-1-deoxy-D-ribulos-1-ylimino)methylamino]-1-(5-phospho-beta-D-ribosyl)imidazole-4-carboxamide [RHEA:15469]
Step 5 of 9: imidazole glycerol-phosphate synthase (EC 4.3.2.10); glutaminase (EC 3.5.1.2). Genes: SOCG_01800 (S9PVT9)
  5-[(5-phospho-1-deoxy-D-ribulos-1-ylimino)methylamino]-1-(5-phospho-beta-D-ribosyl)imidazole-4-carboxamide + L-glutamine = D-erythro-1-(imidazol-4-yl)glycerol 3-phosphate + 5-amino-1-(5-phospho-beta-D-ribosyl)imidazole-4-carboxamide + L-glutamate + H(+) [RHEA:24793]
  L-glutamine + H2O = L-glutamate + NH4(+) [RHEA:15889]
Step 6 of 9: imidazoleglycerol-phosphate dehydratase (EC 4.2.1.19). Genes: SOCG_03588 (S9RK78)
  D-erythro-1-(imidazol-4-yl)glycerol 3-phosphate = 3-(imidazol-4-yl)-2-oxopropyl phosphate + H2O [RHEA:11040]
Step 8 of 9: histidinol-phosphatase (EC 3.1.3.15). Genes: SOCG_03846 (S9R0A3)
  L-histidinol phosphate + H2O = L-histidinol + phosphate [RHEA:14465]
Step 9 of 9: histidinol dehydrogenase (EC 1.1.1.23). Genes: SOCG_02575 (S9RMF9)
  L-histidinol + 2 NAD(+) + H2O = L-histidine + 2 NADH + 3 H(+) [RHEA:20641]
